# Glycine, serine and threonine metabolism - Propioniciclava coleopterorum
KEGG pathway prv00260
Organism: Propioniciclava coleopterorum (Prokaryotes > Bacteria > Actinomycetota > Propioniciclava)
Projected from a reference pathway through KEGG orthologs, so not all of it need apply to this organism.
Only part of this genome's gene assignments is listed here.
Class: Metabolism > Amino acid metabolism

Serine is derived from 3-phospho-D-glycerate, an intermediate of glycolysis, and glycine is derived from serine. Threonine is an essential amino acid, which animals cannot synthesize. In bacteria and plants, threonine is derived from aspartate.

## Serine biosynthesis, glycerate-3P => serine (module M00020, partly present)
1) 3-Phospho-D-glycerate <=> 3-Phosphonooxypyruvate. 3-Phospho-D-glycerate + NAD+ <=> 3-Phosphonooxypyruvate + NADH + H+ (R01513, EC 1.1.1.95). Catalysed by D-3-phosphoglycerate dehydrogenase / 2-oxoglutarate reductase: serA (G7070_14810).
2) 3-Phosphonooxypyruvate <=> O-Phospho-L-serine. Reaction R04173.
3) O-Phospho-L-serine => L-Serine. O-Phospho-L-serine + H2O <=> L-Serine + Orthophosphate (R00582, EC 3.1.3.3). Catalysed by phosphoserine phosphatase: serB (G7070_07260); phosphoserine / homoserine phosphotransferase: thrH (G7070_14890).

## Glycine cleavage system (module M00621, partly present)
1) Glycine + Lipoylprotein <=> [Protein]-S8-aminomethyldihydrolipoyllysine + CO2 (R03425, EC 1.4.4.2). Catalysed by glycine cleavage system P protein (glycine dehydrogenase): gcvP (G7070_15775).
2) [Protein]-S8-aminomethyldihydrolipoyllysine + Tetrahydrofolate => Dihydrolipoylprotein + 5,10-Methylenetetrahydrofolate + Ammonia. Reaction R04125.
3) Dihydrolipoylprotein => Lipoylprotein. Dihydrolipoylprotein + NAD+ <=> Lipoylprotein + NADH + H+ (R03815, EC 1.8.1.4). Catalysed by dihydrolipoyl dehydrogenase: lpdA (G7070_16000).
4) From the substrate of step 2: Glycine + Tetrahydrofolate => Ammonia + 5,10-Methylenetetrahydrofolate. Glycine + Tetrahydrofolate + NAD+ <=> 5,10-Methylenetetrahydrofolate + Ammonia + CO2 + NADH + H+ (R01221, EC 1.4.1.27). Catalysed by glycine cleavage system P protein (glycine dehydrogenase): gcvP; dihydrolipoyl dehydrogenase: lpdA; glycine cleavage system H protein: gcvH (G7070_15750).

## Further reactions
- L-Aspartate => 4-Phospho-L-aspartate. ATP + L-Aspartate <=> ADP + 4-Phospho-L-aspartate (R00480, EC 2.7.2.4). Catalysed by aspartate kinase: G7070_05545.
- L-Homoserine => O-Phospho-L-homoserine. ATP + L-Homoserine <=> ADP + O-Phospho-L-homoserine (R01771, EC 2.7.1.39). Catalysed by phosphoserine / homoserine phosphotransferase: thrH.
- Glycine <=> L-Serine. 5,10-Methylenetetrahydrofolate + Glycine + H2O <=> Tetrahydrofolate + L-Serine (R00945, EC 2.1.2.1). Catalysed by glycine hydroxymethyltransferase: G7070_04735.
- L-Serine => Pyruvate. L-Serine <=> Pyruvate + Ammonia (R00220, EC 4.3.1.19). Catalysed by threonine dehydratase: ilvA (G7070_11505).
- L-Threonine => 2-Oxobutanoate. L-Threonine <=> 2-Oxobutanoate + Ammonia (R00996, EC 4.3.1.19). Catalysed by threonine dehydratase: ilvA.
- L-Threonine => L-2-Amino-3-oxobutanoic acid. L-Threonine + NAD+ <=> L-2-Amino-3-oxobutanoic acid + NADH + H+ (R01465, EC 1.1.1.103). Catalysed by threonine 3-dehydrogenase: tdh (G7070_06735).
- L-Serine => L-Tryptophan. L-Serine + Indoleglycerol phosphate <=> L-Tryptophan + D-Glyceraldehyde 3-phosphate + H2O (R02722, EC 4.2.1.20). Catalysed by tryptophan synthase beta chain: trpB (G7070_16745).
- D-Glycerate => 2-Phospho-D-glycerate. D-Glycerate + ATP <=> 2-Phospho-D-glycerate + ADP (R08572, EC 2.7.1.165). Catalysed by glycerate 2-kinase: G7070_00955.
